Glutathione metabolism - Brevibacillus formosus
KEGG pathway bfm00480
Organism: Brevibacillus formosus (Prokaryotes > Bacteria > Bacilli > Brevibacillus)
The steps and any description are KEGG's general ones. This genome's genes are matched to them by orthology.
Class: Metabolism > Metabolism of other amino acids

Reactions:
* 5-Oxoproline => L-Glutamate. ATP + 5-Oxoproline + 2 H2O <=> ADP + Orthophosphate + L-Glutamate (R00251, EC 3.5.2.9). Catalysed by 5-oxoprolinase (ATP-hydrolysing) subunit A: BP422_06630, BP422_08440.
* Glutathione => Glutathione disulfide. Hydrogen peroxide + 2 Glutathione <=> Glutathione disulfide + 2 H2O (R00274, EC 1.11.1.9). Catalysed by glutathione peroxidase: BP422_14725.
* Glutathione => Cys-Gly + L-Glutamate. Glutathione + H2O <=> Cys-Gly + L-Glutamate (R00494, EC 3.4.19.13). Catalysed by gamma-glutamyltranspeptidase / glutathione hydrolase: BP422_13680, BP422_28390.
* Glutathione + L-Amino acid => (5-L-Glutamyl)-L-amino acid + Cys-Gly. Glutathione + L-Amino acid <=> Cys-Gly + (5-L-Glutamyl)-L-amino acid (R01262, EC 2.3.2.2). Catalysed by gamma-glutamyltranspeptidase / glutathione hydrolase: BP422_13680, BP422_28390.
* R-S-Glutathione => R-S-Cysteinylglycine + L-Glutamate. R-S-Glutathione + H2O <=> R-S-Cysteinylglycine + L-Glutamate (R03916, EC 2.3.2.2). Catalysed by gamma-glutamyltranspeptidase / glutathione hydrolase: BP422_13680, BP422_28390.
* NADP+ => NADPH. Isocitrate + NADP+ <=> 2-Oxoglutarate + CO2 + NADPH + H+ (R00267, EC 1.1.1.42). Catalysed by isocitrate dehydrogenase: BP422_02085.
* NADP+ => NADPH. 6-Phospho-D-gluconate + NADP+ <=> D-Ribulose 5-phosphate + CO2 + NADPH + H+ (R01528, EC 1.1.1.44). Catalysed by 6-phosphogluconate dehydrogenase: BP422_08870.
* NADP+ => NADPH. beta-D-Glucose 6-phosphate + NADP+ <=> D-Glucono-1,5-lactone 6-phosphate + NADPH + H+ (R02736, EC 1.1.1.363, 1.1.1.49). Catalysed by glucose-6-phosphate 1-dehydrogenase: BP422_14150.
* Putrescine => Spermidine. S-Adenosylmethioninamine + Putrescine <=> 5'-Methylthioadenosine + Spermidine (R01920, EC 2.5.1.16). Catalysed by spermidine synthase: BP422_23220.
* Cadaverine => Aminopropylcadaverine. S-Adenosylmethioninamine + Cadaverine <=> 5'-Methylthioadenosine + Aminopropylcadaverine (R08359, EC 2.5.1.16). Catalysed by spermidine synthase: BP422_23220.

Compounds on the reference map, across all species:
NADPH; NADP+; Acetyl-CoA; L-Glutamate; Glycine; Glutathione; Ascorbate; L-Ornithine; L-Cysteine; Glutathione disulfide; Putrescine; L-Amino acid; Spermidine; gamma-L-Glutamyl-L-cysteine; Spermine; RX; Cys-Gly; Cadaverine; 5-Oxoproline; Trypanothione; R-S-Glutathione; Trypanothione disulfide; Bis-gamma-glutamylcystine; (5-L-Glutamyl)-L-amino acid; Dehydroascorbate; S-Substituted L-cysteine; S-Substituted N-acetyl-L-cysteine; R-S-Cysteinylglycine; Glutathionylspermidine; Glutathionylspermine; Bis(glutathionyl)spermine; Bis(glutathionyl)spermine disulfide; Aminopropylcadaverine; Glutathionylaminopropylcadaverine; Homotrypanothione; Homotrypanothione disulfide; Tryparedoxin; Tryparedoxin disulfide

Related pathways:
* Arginine biosynthesis; Alanine, aspartate and glutamate metabolism; Cysteine and methionine metabolism; Taurine and hypotaurine metabolism; Cyanoamino acid metabolism
